# Chromatin organisation > post-translational histone modification > histone lysine methylation > class-I histone methyltransferase activities > PRC2 histone methylation complex > associated protein factors > chromatin-silencing modulator (BLI)

Organism: Sequoiadendron giganteum
Source: MapMan bin assignment (PLAZA 5.0)

Genes assigned to this bin (1):
- SEGI_10173

Identifier: 12.3.3.2.1.2.3
Parent bin: Chromatin organisation > post-translational histone modification > histone lysine methylation > class-I histone methyltransferase activities > PRC2 histone methylation complex > associated protein factors
